Protein export - Vairimorpha ceranae
KEGG pathway nce03060
Organism: Vairimorpha ceranae (Eukaryotes > Fungi > Fungi incertae sedis > Microsporidia)
Derived from the reference map by orthology, which does not show that the pathway is active here.
Class: Genetic Information Processing > Folding, sorting and degradation

Genes
* NCER_101628: hypothetical protein [K03106; EC 3.6.5.4]
* NCER_100953: hypothetical protein [K12275]
* NCER_101991: hypothetical protein [K09540]
* NCER_100726: hypothetical protein [K03105]
* NCER_100586: hypothetical protein [K13431]
* NCER_100102: hypothetical protein [K27165]
* NCER_100634: hypothetical protein [K12946; EC 3.4.-.-]
* NCER_100389: hypothetical protein [K12948; EC 3.4.-.-]
* NCER_100394: hypothetical protein [K13280; EC 3.4.21.89]
